Organism: Tepidimonas fonticaldi. Proteins placed by automatic annotation (unreviewed entries).

Sub-pathway: deamido-NAD(+) from nicotinate D-ribonucleotide
Step 1 of 1: nicotinate-nucleotide adenylyltransferase (EC 2.7.7.18). Genes: nadD (A9O67_08595, A0A1A6DTX0)
  nicotinate beta-D-ribonucleotide + ATP + H(+) = deamido-NAD(+) + diphosphate [RHEA:22860]

Sub-pathway: NAD(+) from deamido-NAD(+) (L-Gln route)
Step 1 of 1: NAD(+) synthase (glutamine-hydrolyzing) (EC 6.3.5.1). Genes: nadE (A9O67_06955, A0A1A6DVK0)
  deamido-NAD(+) + L-glutamine + ATP + H2O = L-glutamate + AMP + diphosphate + NAD(+) + H(+) [RHEA:24384]

Sub-pathway: iminoaspartate from L-aspartate (oxidase route)
Step 1 of 1: L-aspartate oxidase (EC 1.4.3.16). Genes: A9O67_04515 (A0A1A6DUF5)
  L-aspartate + O2 = iminosuccinate + H2O2 [RHEA:25876]

Sub-pathway: quinolinate from L-kynurenine
Step 2 of 3: kynureninase (EC 3.7.1.3). Genes: kynU (A9O67_09390, A0A1A6DSW4)
  L-kynurenine + H2O = anthranilate + L-alanine + H(+) [RHEA:16813]
  3-hydroxy-L-kynurenine + H2O = 3-hydroxyanthranilate + L-alanine + H(+) [RHEA:25143]

Sub-pathway: quinolinate from iminoaspartate
Step 1 of 1: quinolinate synthase (EC 2.5.1.72). Genes: A9O67_05490 (A0A1A6DUL2)
  iminosuccinate + dihydroxyacetone phosphate = quinolinate + phosphate + 2 H2O + H(+) [RHEA:25888]

Not placed at a step:
Other members. Genes: A9O67_05485 (A0A1A6DW78)

Pathway: NAD(+) biosynthesis (cofactor biosynthesis) in Tepidimonas fonticaldi.
